EMBL GEMs Rhodococcus zopfii NBRC 100606 JCM 9919: Amino acids and related molecules
Organism: Rhodococcus zopfii NBRC 100606 JCM 9919
3 reactions and 2 genes.
The model file names no subsystems; reactions are grouped by the subsystem or pathway that their identifiers have in BiGG, VMH, KEGG or MetaCyc, so a group may be only a fragment of its pathway.

reaction | equation | compartment | EC | gene rule | PMID
Dihydroxy acid dehydratase  2 3 dihydroxy 3 methylpentanoate | (R)-2,3-Dihydroxy-3-methylpentanoate => H2O + R 2 Oxo 3 methylpentanoate | cytosol | - | - | -
Isoleucine dehydrogenase | H2O + L-Isoleucine + NAD+ <=> H+ + NADH + Ammonium + R 2 Oxo 3 methylpentanoate | cytosol | 1.4.1.20, 1.4.1.9 | WP_072814895.1 | -
Imidazolonepropionase | H2O + 4-Imidazolone-5-propanoate => N-Formimidoyl-L-glutamate | cytosol | 3.5.2, 3.5.2.7 | WP_072811354.1 | -

Genes: WP_072814895.1, WP_072811354.1